# Monobactam biosynthesis - Luteimonas fraxinea
KEGG pathway lfx00261
Organism: Luteimonas fraxinea (Prokaryotes > Bacteria > other Gammaproteobacteria > Luteimonas)
The steps and any description are KEGG's general ones. This genome's genes are matched to them by orthology.
Class: Metabolism > Biosynthesis of other secondary metabolites

Monobactams are beta-lactam antibiotics containing a monocyclic beta-lactam nucleus, which is structurally different from penicillin and cephalosporin core structures with another fused ring. This diagram shows biosynthesis of nocardicin A, a naturally occurring monobactam, via the pentapeptide formed by condensation of L-4-hydroxyphenylglycine (L-pHPG), L-arginine and L-serine. Other naturally occurring monobactams are also shown but the biosynthetic pathway is not yet fully characterized. Sulfazecin and other 3-aminomonobactamic acid derivatives are derived from serine or threonine, and tabtoxinine-beta-lactam is a phytotoxin. Aztreonam, a synthetic monobactam originally isolated as SQ 26,180 from Chromobacterium violaceum, is the first clinically used monobactam.

## Reactions
  L-Aspartate => 4-Phospho-L-aspartate. ATP + L-Aspartate <=> ADP + 4-Phospho-L-aspartate (R00480, EC 2.7.2.4). Catalysed by bifunctional aspartokinase / homoserine dehydrogenase 1: thrA (LU699_10650); bifunctional diaminopimelate decarboxylase / aspartate kinase: LU699_02680.
  Pyruvate + L-Aspartate 4-semialdehyde => (2S,4S)-4-Hydroxy-2,3,4,5-tetrahydrodipicolinate. L-Aspartate 4-semialdehyde + Pyruvate <=> (2S,4S)-4-Hydroxy-2,3,4,5-tetrahydrodipicolinate + H2O (R10147, EC 4.3.3.7). Catalysed by 4-hydroxy-tetrahydrodipicolinate synthase: dapA (LU699_14280).
  (2S,4S)-4-Hydroxy-2,3,4,5-tetrahydrodipicolinate => 2,3,4,5-Tetrahydrodipicolinate. 2,3,4,5-Tetrahydrodipicolinate + NAD+ + H2O <=> (2S,4S)-4-Hydroxy-2,3,4,5-tetrahydrodipicolinate + NADH + H+ (R04198, EC 1.17.1.8). Catalysed by 4-hydroxy-tetrahydrodipicolinate reductase: dapB (LU699_17165).
  (2S,4S)-4-Hydroxy-2,3,4,5-tetrahydrodipicolinate => 2,3,4,5-Tetrahydrodipicolinate. 2,3,4,5-Tetrahydrodipicolinate + NADP+ + H2O <=> (2S,4S)-4-Hydroxy-2,3,4,5-tetrahydrodipicolinate + NADPH + H+ (R04199, EC 1.17.1.8). Catalysed by 4-hydroxy-tetrahydrodipicolinate reductase: dapB.

## Other genes on the map
  LU699_14470: aspartate-semialdehyde dehydrogenase [K00133; EC 1.2.1.11]
